Organism: Acetobacter lovaniensis. Proteins placed by automatic annotation (unreviewed entries).

Sub-pathway: L-seryl-tRNA(Sec) from L-serine and tRNA(Sec)
Step 1 of 1: serine--tRNA ligase (EC 6.1.1.11). Genes: serS (HNR55_000828, A0A841QCF3)
  tRNA(Ser) + L-serine + ATP = L-seryl-tRNA(Ser) + AMP + diphosphate + H(+) [RHEA:12292]
  tRNA(Sec) + L-serine + ATP = L-seryl-tRNA(Sec) + AMP + diphosphate + H(+) [RHEA:42580]

Pathway: selenocysteinyl-tRNA(Sec) biosynthesis (aminoacyl-trna biosynthesis) in Acetobacter lovaniensis.
